Glycolysis / Gluconeogenesis - Stakelama tenebrarum
KEGG pathway spzr00010
Organism: Stakelama tenebrarum (Prokaryotes > Bacteria > Alphaproteobacteria > Stakelama)
Projected from a reference pathway through KEGG orthologs, so not all of it need apply to this organism.
Class: Metabolism > Carbohydrate metabolism

## Glycolysis (Embden-Meyerhof pathway), glucose => pyruvate (module M00001, complete in this genome)
1) alpha-D-Glucose => alpha-D-Glucose 6-phosphate. ATP + alpha-D-Glucose <=> ADP + alpha-D-Glucose 6-phosphate (R01786, EC 2.7.1.2). Catalysed by glucokinase: glk (G5C33_11645).
2) alpha-D-Glucose 6-phosphate <=> D-Fructose 6-phosphate (R13199, EC 5.3.1.9). Catalysed by glucose-6-phosphate isomerase: pgi (G5C33_18705).
3) D-Fructose 6-phosphate => D-Fructose 1,6-bisphosphate. ATP + D-Fructose 6-phosphate <=> ADP + D-Fructose 1,6-bisphosphate (R00756, EC 2.7.1.11). Catalysed by 6-phosphofructokinase 2: G5C33_07525.
4) D-Fructose 1,6-bisphosphate <=> Glycerone phosphate + D-Glyceraldehyde 3-phosphate (R01068, EC 4.1.2.13). Catalysed by fructose-bisphosphate aldolase, class I: G5C33_12530.
5) Glycerone phosphate <=> D-Glyceraldehyde 3-phosphate. D-Glyceraldehyde 3-phosphate <=> Glycerone phosphate (R01015, EC 5.3.1.1). Catalysed by triosephosphate isomerase (TIM): G5C33_11945.
6) D-Glyceraldehyde 3-phosphate <=> 3-Phospho-D-glyceroyl phosphate. D-Glyceraldehyde 3-phosphate + Orthophosphate + NAD+ <=> 3-Phospho-D-glyceroyl phosphate + NADH + H+ (R01061, EC 1.2.1.12). Catalysed by glyceraldehyde 3-phosphate dehydrogenase (phosphorylating): gap (G5C33_12565).
7) 3-Phospho-D-glyceroyl phosphate <=> 3-Phospho-D-glycerate. ATP + 3-Phospho-D-glycerate <=> ADP + 3-Phospho-D-glyceroyl phosphate (R01512, EC 2.7.2.3). Catalysed by phosphoglycerate kinase: G5C33_12555.
8) 3-Phospho-D-glycerate <=> 2-Phospho-D-glycerate. 2-Phospho-D-glycerate <=> 3-Phospho-D-glycerate (R01518, EC 5.4.2.11). Catalysed by 2,3-bisphosphoglycerate-dependent phosphoglycerate mutase: gpmA (G5C33_17525).
9) 2-Phospho-D-glycerate <=> Phosphoenolpyruvate. 2-Phospho-D-glycerate <=> Phosphoenolpyruvate + H2O (R00658, EC 4.2.1.11). Catalysed by enolase 1/2/3: eno (G5C33_12210).
10) Phosphoenolpyruvate => Pyruvate. ATP + Pyruvate <=> ADP + Phosphoenolpyruvate (R00200, EC 2.7.1.40). Catalysed by pyruvate kinase: pyk (G5C33_17485).

## Gluconeogenesis, oxaloacetate => fructose-6P (module M00003, complete in this genome)
1) Oxaloacetate => Phosphoenolpyruvate. ATP + Oxaloacetate <=> ADP + Phosphoenolpyruvate + CO2 (R00341, EC 4.1.1.49). Catalysed by phosphoenolpyruvate carboxykinase (ATP): G5C33_12795.
2) Phosphoenolpyruvate <=> 2-Phospho-D-glycerate. Reaction R00658 (eno), as in step 9 of module M00001.
3) 2-Phospho-D-glycerate <=> 3-Phospho-D-glycerate. Reaction R01518 (gpmA), as in step 8 of module M00001.
4) 3-Phospho-D-glycerate <=> 3-Phospho-D-glyceroyl phosphate. Reaction R01512 (G5C33_12555), as in step 7 of module M00001.
5) 3-Phospho-D-glyceroyl phosphate <=> D-Glyceraldehyde 3-phosphate. Reaction R01061 (gap), as in step 6 of module M00001.
6) D-Glyceraldehyde 3-phosphate <=> Glycerone phosphate. Reaction R01015 (G5C33_11945), as in step 5 of module M00001.
7) Glycerone phosphate + D-Glyceraldehyde 3-phosphate <=> D-Fructose 1,6-bisphosphate. Reaction R01068 (G5C33_12530), as in step 4 of module M00001.
8) D-Fructose 1,6-bisphosphate => D-Fructose 6-phosphate. D-Fructose 1,6-bisphosphate + H2O <=> D-Fructose 6-phosphate + Orthophosphate (R00762, EC 3.1.3.11). Catalysed by fructose-1,6-bisphosphatase II / sedoheptulose-1,7-bisphosphatase: glpX (G5C33_00395).

## Pyruvate oxidation, pyruvate => acetyl-CoA (module M00307, complete in this genome)
1) Pyruvate + Thiamin diphosphate => 2-(alpha-Hydroxyethyl)thiamine diphosphate. Pyruvate + Thiamin diphosphate <=> 2-(alpha-Hydroxyethyl)thiamine diphosphate + CO2 (R00014, EC 1.2.4.1). Catalysed by pyruvate dehydrogenase E1 component subunit alpha: pdhA (G5C33_12190); pyruvate dehydrogenase E1 component subunit beta: G5C33_12185.
2) 2-(alpha-Hydroxyethyl)thiamine diphosphate + Enzyme N6-(lipoyl)lysine <=> [Dihydrolipoyllysine-residue acetyltransferase] S-acetyldihydrolipoyllysine + Thiamin diphosphate (R03270, EC 1.2.4.1). Catalysed by pyruvate dehydrogenase E1 component subunit alpha: pdhA; pyruvate dehydrogenase E1 component subunit beta: G5C33_12185.
3) [Dihydrolipoyllysine-residue acetyltransferase] S-acetyldihydrolipoyllysine <=> Acetyl-CoA + Enzyme N6-(dihydrolipoyl)lysine. Acetyl-CoA + Enzyme N6-(dihydrolipoyl)lysine <=> CoA + [Dihydrolipoyllysine-residue acetyltransferase] S-acetyldihydrolipoyllysine (R02569, EC 2.3.1.12). Catalysed by pyruvate dehydrogenase E2 component (dihydrolipoyllysine-residue acetyltransferase): G5C33_16880.
* Alternative to steps 1-3: Pyruvate => Acetyl-CoA. Pyruvate + CoA + NAD+ <=> Acetyl-CoA + CO2 + NADH + H+ (R00209, EC 1.2.1.104). Catalysed by pyruvate dehydrogenase E1 component subunit alpha: pdhA; pyruvate dehydrogenase E1 component subunit beta: G5C33_12185; dihydrolipoyl dehydrogenase: G5C33_10540, lpdA (G5C33_16835), lpdA (G5C33_17950); pyruvate dehydrogenase E2 component (dihydrolipoyllysine-residue acetyltransferase): G5C33_16880. Alternatively: 2 Reduced ferredoxin + Acetyl-CoA + CO2 + 2 H+ <=> 2 Oxidized ferredoxin + Pyruvate + CoA (R01196, EC 1.2.7.11). Catalysed by 2-oxoglutarate/2-oxoacid ferredoxin oxidoreductase subunit alpha: G5C33_13060; 2-oxoglutarate/2-oxoacid ferredoxin oxidoreductase subunit beta: G5C33_13055.
4) Enzyme N6-(dihydrolipoyl)lysine <=> Enzyme N6-(lipoyl)lysine. Enzyme N6-(dihydrolipoyl)lysine + NAD+ <=> Enzyme N6-(lipoyl)lysine + NADH + H+ (R07618, EC 1.8.1.4). Catalysed by dihydrolipoyl dehydrogenase: G5C33_10540, lpdA.

## Further reactions
* alpha-D-Glucose <=> beta-D-Glucose (R01602, EC 5.1.3.3). Catalysed by aldose 1-epimerase: G5C33_10760, G5C33_10815.
* beta-D-Glucose => beta-D-Glucose 6-phosphate. ATP + beta-D-Glucose <=> ADP + beta-D-Glucose 6-phosphate (R01600, EC 2.7.1.2). Catalysed by glucokinase: glk.
* alpha-D-Glucose 6-phosphate <=> beta-D-Glucose 6-phosphate (R02739, EC 5.3.1.9). Catalysed by glucose-6-phosphate isomerase: pgi.
* alpha-D-Glucose 6-phosphate <=> beta-D-Fructose 6-phosphate (R02740, EC 5.3.1.9). Catalysed by glucose-6-phosphate isomerase: pgi.
* Pyruvate <=> Phosphoenolpyruvate. ATP + Pyruvate + H2O <=> AMP + Phosphoenolpyruvate + Orthophosphate (R00199, EC 2.7.9.2). Catalysed by pyruvate, water dikinase: ppsA (G5C33_03030).
* Pyruvate <=> Phosphoenolpyruvate. ATP + Pyruvate + Orthophosphate <=> AMP + Phosphoenolpyruvate + Diphosphate (R00206, EC 2.7.9.1). Catalysed by pyruvate, orthophosphate dikinase: G5C33_04615.
* Acetate => Acetyl-CoA. ATP + Acetate + CoA <=> AMP + Diphosphate + Acetyl-CoA (R00235, EC 6.2.1.1). Catalysed by acetyl-CoA synthetase: G5C33_14270, acs (G5C33_18095).
* Acetaldehyde <=> Acetate. Acetaldehyde + NAD+ + H2O <=> Acetate + NADH + H+ (R00710, EC 1.2.1.3). Catalysed by aldehyde dehydrogenase (NAD+): G5C33_13755, G5C33_14300.
* Ethanol <=> Acetaldehyde. Ethanol + NAD+ <=> Acetaldehyde + NADH + H+ (R00754, EC 1.1.1.1). Catalysed by S-(hydroxymethyl)glutathione dehydrogenase / alcohol dehydrogenase: G5C33_04900; alcohol dehydrogenase, propanol-preferring: G5C33_16285.

## Modules complete in this genome
* Glycolysis, core module involving three-carbon compounds (M00002)
* Gluconeogenesis, oxaloacetate => fructose-6P (M00003)
* Glycolysis (Embden-Meyerhof pathway), glucose => pyruvate (M00001)
* Pyruvate oxidation, pyruvate => acetyl-CoA (M00307)
